Biosynthesis of various plant secondary metabolites - Jannaschia sp. CCS1
KEGG pathway jan00999
Organism: Jannaschia sp. CCS1 (Prokaryotes > Bacteria > Alphaproteobacteria > Jannaschia)
Projected from a reference pathway through KEGG orthologs, so not all of it need apply to this organism.
Class: Metabolism > Biosynthesis of other secondary metabolites

## Reactions
  L-Methionine => S-Adenosyl-L-methionine. Orthophosphate + Diphosphate + S-Adenosyl-L-methionine <=> ATP + L-Methionine + H2O (R00177, EC 2.5.1.6). Catalysed by S-adenosylmethionine synthetase: Jann_0706.
  cis-beta-D-Glucosyl-2-hydroxycinnamate => cis-2-Hydroxycinnamate. cis-beta-D-Glucosyl-2-hydroxycinnamate + H2O <=> cis-2-Hydroxycinnamate + D-Glucose (R04998, EC 3.2.1.21). Catalysed by beta-glucosidase: Jann_1944.
  3-Dehydroshikimate => 3,5-Dehydroshikimate. 3-Dehydroshikimate + NADP+ <=> 3,5-Dehydroshikimate + NADPH + H+ (R12885, EC 1.1.1.25). Catalysed by shikimate dehydrogenase: Jann_0196.

## Compounds on the reference map, across all species
S-Adenosyl-L-methionine; Acetyl-CoA; Oxaloacetate; L-Aspartate; L-Methionine; Phosphoenolpyruvate; L-Tryptophan; L-Phenylalanine; L-Tyrosine; Malonyl-CoA; Anthranilate; Agmatine; p-Coumaroyl-CoA; Chorismate; Prephenate; Caffeoyl-CoA; Geranylgeranyl diphosphate; Feruloyl-CoA; trans-Cinnamate; trans,trans-Farnesyl diphosphate; Indole; Shikimate; Coniferyl alcohol; Squalene; Bergaptol; Xanthotoxol; (S)-2,3-Epoxysqualene; 1-O-Galloyl-beta-D-glucose; 3-(2-Hydroxyphenyl)propanoate; Gallate; Scopolin; Bergapten; Scopoletin; trans-2-Hydroxycinnamate; Xanthotoxin; Isopimpinellin; Dihydrocoumarin; 3-Dehydroshikimate; 5-Hydroxyxanthotoxin; Indoleglycerol phosphate; p-Coumaroylagmatine; Pentagalloylglucose; DIMBOA-glucoside; trans-beta-D-Glucosyl-2-hydroxycinnamate; Nicotianamine; (+)-Pinoresinol; cis-2-Hydroxycinnamate; cis-beta-D-Glucosyl-2-hydroxycinnamate; Coumarin; Zeaxanthin; Dronabinol; Cannabidiol; Gramine; Hordatine A; Hordatine B; Crocetin; Crocin; beta-Amyrin; Echinocystic acid; Ginsenoside Rg1; Quillaic acid; Angelicin; Esculetin; Fraxetin; Marmesin; Psoralen; Scoparone; Umbelliferone; Deoxypodophyllotoxin; Dihydroanhydropodorhizol; Lariciresinol; Matairesinol; Cannabidiolic acid; Podophyllotoxin; 3-Hydroxyindolin-2-one; Indolin-2-one; 2'-Deoxymugineic acid; 3''-Deamino-3''-oxonicotianamine; Mugineic acid; 3-Epihydroxymugineic acid; 3-Epihydroxy-2'-deoxymugineic acid; HBOA; DIBOA; DIBOA-glucoside; Picrocrocin; Safranal; Oleanolic acid; trans-Crocetin (beta-D-glucosyl) (beta-D-gentibiosyl) ester; TRIBOA-glucoside; Isoscopoletin; Osthenol; Demethylsuberosin; Secoisolariciresinol; Feruloylagmatine; (+)-Columbianetin; Crocetin dialdehyde; (3S)-3-Hydroxycyclocitral; Dammarenediol-II; beta-D-Glucosyl crocetin; Bis(beta-D-glucosyl) crocetin; beta-D-Gentiobiosyl crocetin; Cannabigerolate; 3,5,7-Trioxododecanoyl-CoA; 2,4-Dihydroxy-6-pentylbenzoate; (-)-Lariciresinol; (-)-Pinoresinol; (+)-Secoisolariciresinol; Ginsenoside Rb1; Protopanaxadiol; Protopanaxatriol; Ginsenoside Rd; Ginsenoside Rg3; Ginsenoside F2; Ginsenoside F1; beta-Citraurin; Bursehernin; (-)-5'-Demethylyatein; Pluviatolide; 6-Hydroxyferuloyl-CoA; 3-(Aminomethyl)indole; (1H-Indol-3-yl)-N-methylmethanamine; Delta9-Tetrahydrocannabinolate; Sideretin; 2,4-Dihydroxycinnamoyl-CoA; Ginsenoside C-K; (20S)-Ginsenoside Rh2; Ginsenoside Rh1; Bergamottin; Epoxybergamottin; 6',7'-Dihydroxybergamottin; 3,5-Dehydroshikimate; 5,8-Dihydroxypsoralen; 8-Hydroxybergapten; 6,7,8-Trihydroxycoumarin; Quillaic acid 3-O-beta-D-glucuronide; Quillaic acid 3-O-beta-D-galactosyl-1,2-beta-D-glucuronide; Quillaic acid 3-O-beta-D-xylosyl-1,3-(beta-D-galactosyl-1,2)-beta-D-glucuronide; Quillaic acid 3-O-alpha-L-rhamnosyl-1,3-(beta-D-galactosyl-1,2)-beta-D-glucuronide; Quillaic acid 3-O-beta-D-xylosyl-1,3-(beta-D-galactosyl-1,2)-beta-D-glucuronide-28-O-beta-D-fucoside; Quillaic acid 3-O-alpha-L-rhamnosyl-1,3-(beta-D-galactosyl-1,2)-beta-D-glucuronide-28-O-beta-D-fucoside; Quillaic acid 3-O-beta-D-xylosyl-1,3-(beta-D-galactosyl-1,2)-beta-D-glucuronide-28-O-alpha-L-rhamnosyl-1,2-beta-D-fucoside; Quillaic acid 3-O-alpha-L-rhamnosyl-1,3-(beta-D-galactosyl-1,2)-beta-D-glucuronide-28-O-alpha-L-rhamnosyl-1,2-beta-D-fucoside; Quillaic acid 3-O-beta-D-xylosyl-1,3-(beta-D-galactosyl-1,2)-beta-D-glucuronide-28-O-beta-D-xylosyl-1,4-alpha-L-rhamnosyl-1,2-beta-D-fucoside; Quillaic acid 3-O-alpha-L-rhamnosyl-1,3-(beta-D-galactosyl-1,2)-beta-D-glucuronide-28-O-beta-D-xylosyl-1,4-alpha-L-rhamnosyl-1,2-beta-D-fucoside; Quillaic acid 3-O-beta-D-xylosyl-1,3-(beta-D-galactosyl-1,2)-beta-D-glucuronide-28-O-beta-D-xylosyl-1,3-beta-D-xylosyl-1,4-alpha-L-rhamnosyl-1,2-beta-D-fucoside; Quillaic acid 3-O-alpha-L-rhamnosyl-1,3-(beta-D-galactosyl-1,2)-beta-D-glucuronide-28-O-beta-D-xylosyl-1,3-beta-D-xylosyl-1,4-alpha-L-rhamnosyl-1,2-beta-D-fucoside; Quillaic acid 3-O-beta-D-xylosyl-1,3-(beta-D-galactosyl-1,2)-beta-D-glucuronide-28-O-beta-D-apiosyl-1,3-beta-D-xylosyl-1,4-alpha-L-rhamnosyl-1,2-beta-D-fucoside; Quillaic acid 3-O-alpha-L-rhamnosyl-1,3-(beta-D-galactosyl-1,2)-beta-D-glucuronide-28-O-beta-D-apiosyl-1,3-beta-D-xylosyl-1,4-alpha-L-rhamnosyl-1,2-beta-D-fucoside; Quillaic acid 3-O-beta-D-xylosyl-1,3-(beta-D-galactosyl-1,2)-beta-D-glucuronide 28-O-beta-D-apiosyl-1,3-beta-D-xylosyl-1,4-(beta-D-glucosyl-1,3)-alpha-L-rhamnosyl-1,2-(alpha-L-rhamnosyl-1,3)-4-O-acetyl-beta-D-fucoside

## Related pathways
  Glycolysis / Gluconeogenesis; Citrate cycle (TCA cycle); Cysteine and methionine metabolism; Phenylalanine, tyrosine and tryptophan biosynthesis; Terpenoid backbone biosynthesis
